EMBL GEMs bacterium MS4: Murein Biosynthesis
Organism: bacterium MS4
4 reactions and 3 genes.
The model file names no subsystems; reactions are grouped by the subsystem or pathway that their identifiers have in BiGG, VMH, KEGG or MetaCyc, so a group may be only a fragment of its pathway.

1. N-Acetylneuraminate pyruvate-lyase (ACNPLYS), EC 2.5.1.56
   N-Acetyl-D-mannosamine + H2O + Phosphoenolpyruvate -> N-Acetylneuraminate + Phosphate  (cytosol)
   Genes: WP_038325632.1

2. Murein D,D-carboxypeptidase (murein5p3p) (periplasm) (MDDCP5pp), EC 3.4.16.4
   H2O + Two linked disacharide pentapeptide and tripeptide murein units (uncrosslinked, middle of chain) -> D-Alanine + Two linked disacharide tetrapeptide and tripeptide murein units (uncrosslinked, middle of chain)  (periplasm)

3. Murein polymerizing transglycosylase (MPTG)
   2 Undecaprenyl-diphospho-N-acetylmuramoyl-(N-acetylglucosamine)-L-ala-D-glu-meso-2,6-diaminopimeloyl-D-ala-D-ala [cytosol] -> 2 H+ [cytosol] + 2 Undecaprenyl diphosphate [cytosol] + Two linked disacharide pentapeptide murein units (uncrosslinked, middle of chain) [periplasm]
   Genes: WP_038323331.1

4. Murein crosslinking transpeptidase 1B:(A2pm->A2pm) (periplasm) (MCTP1Bpp)
   Two linked disacharide pentapeptide murein units (uncrosslinked, middle of chain) -> D-Alanyl-D-alanine + Two disacharide linked murein units, pentapeptide corsslinked tripeptide (A2pm->A2pm) (middle of chain)  (periplasm)
   Genes: WP_038322365.1

Genes: WP_038325632.1, WP_038322365.1, WP_038323331.1